One subsystem of AGORA2 Brevundimonas diminuta 470 4, a genome-scale metabolic model of Brevundimonas diminuta 470 4, version 2.01: 24 reactions and 22 genes.

1. alcohol dehydrogenase (ethanol), EC 1.1.1.1, 1.1.1.71
   Ethanol + Nicotinamide adenine dinucleotide ⇌ Acetaldehyde + proton + Nicotinamide adenine dinucleotide - reduced  (cytosol)
   Genes: g.29103.CDS.726 or g.29103.CDS.726

2. Aldehyde Dehydrogenase (Acetaldehyde, NAD), EC 1.2.1.3, 1.2.1.5
   Acetaldehyde + Water + Nicotinamide adenine dinucleotide → Acetate + 2 proton + Nicotinamide adenine dinucleotide - reduced  (cytosol)
   Genes: g.29103.CDS.2939

3. Acetyl Coenzyme A Synthetase, EC 6.2.1.1
   Acetate + ATP + Coenzyme A → Acetyl-CoA + AMP + Diphosphate  (cytosol)
   Genes: g.29103.CDS.1726

4. pyruvate dehydrogenase (dihydrolipoamide) reversible, EC 2.3.1.12
   S-Acetyldihydrolipoamide + Coenzyme A ⇌ Acetyl-CoA + dihydrolipoamide  (cytosol)
   Genes: g.29103.CDS.2228

5. pyruvate dehydrogenase (dihydrolipoamide dehydrogenase), EC 1.8.1.4
   dihydrolipoamide + Nicotinamide adenine dinucleotide → proton + lipoamide + Nicotinamide adenine dinucleotide - reduced  (cytosol)
   Genes: g.29103.CDS.2777 or g.29103.CDS.1603 or g.29103.CDS.2058

6. aldehyde dehydrogenase D glyceraldehyde NAD
   D-Glyceraldehyde + Water + Nicotinamide adenine dinucleotide → D-glycerate + 2 proton + Nicotinamide adenine dinucleotide - reduced  (cytosol)
   Genes: g.29103.CDS.2939

7. Enolase, EC 4.2.1.11
   D-Glycerate 2-phosphate ⇌ Water + Phosphoenolpyruvate  (cytosol)
   Genes: 1035191.3.2986_3.peg

8. Pyruvate Kinase, EC 2.7.1.40
   ADP + proton + Phosphoenolpyruvate → ATP + Pyruvate  (cytosol)
   Genes: 1035191.3.3148_36.peg

9. Pyruvate,phosphate dikinase., EC 2.7.9.1
   ATP + hydrogenphosphate + Pyruvate → AMP + proton + Phosphoenolpyruvate + Diphosphate  (cytosol)
   Genes: g.29103.CDS.1923

10. Fructose-Bisphosphate Aldolase, EC 4.1.2.13
   D-Fructose 1,6-bisphosphate ⇌ Dihydroxyacetone phosphate + Glyceraldehyde 3-phosphate  (cytosol)
   Genes: 1035191.3.2762_5.peg

11. Triose-Phosphate Isomerase, EC 5.3.1.1
   Dihydroxyacetone phosphate ⇌ Glyceraldehyde 3-phosphate  (cytosol)
   Genes: 1035191.3.1137_45.peg

12. Glyceraldehyde-3-Phosphate Dehydrogenase, EC 1.2.1.12, 1.2.1.59
   Glyceraldehyde 3-phosphate + Nicotinamide adenine dinucleotide + hydrogenphosphate ⇌ 3-Phospho-D-glyceroyl phosphate + proton + Nicotinamide adenine dinucleotide - reduced  (cytosol)
   Genes: 1035191.3.2758_15_11.peg

13. Diphosphoglyceromutase, EC 5.4.2.4
   3-Phospho-D-glyceroyl phosphate ⇌ 2,3-bisphosphonato-D-glycerate(5-) + proton  (cytosol)
   Genes: g.29103.CDS.2046

14. D-Glyceraldehyde-3-phosphate:NADP+ oxidoreductase(phosphorylating), EC 1.2.1.13, 1.2.1.59
   Glyceraldehyde 3-phosphate + Nicotinamide adenine dinucleotide phosphate + hydrogenphosphate ⇌ 3-Phospho-D-glyceroyl phosphate + proton + Nicotinamide adenine dinucleotide phosphate - reduced  (cytosol)
   Genes: 1035191.3.2758_15_11.peg

15. Phosphoglycerate Kinase, EC 2.7.2.3
   3-Phospho-D-glycerate + ATP ⇌ 3-Phospho-D-glyceroyl phosphate + ADP  (cytosol)
   Genes: 1035191.3.2760_30.peg

16. Fructose-Bisphosphatase, EC 3.1.3.11
   D-Fructose 1,6-bisphosphate + Water → D-Fructose 6-phosphate + hydrogenphosphate  (cytosol)
   Genes: 1035191.3.2689_8.peg

17. beta-D-Glucose 6-phosphate ketol-isomerase, EC 5.3.1.9
   beta-D-glucose 6-phosphate ⇌ D-Fructose 6-phosphate  (cytosol)
   Genes: g.29103.CDS.1216

18. Glucose-6-Phosphate Isomerase, EC 5.3.1.9
   D-Glucose 6-phosphate ⇌ D-Fructose 6-phosphate  (cytosol)
   Genes: 1035191.3.1970_27.peg

19. Hexokinase (D-Glucose:ATP), EC 2.7.1.1, 2.7.1.2
   ATP + D-glucose → ADP + D-Glucose 6-phosphate + proton  (cytosol)
   Genes: 1035191.3.peg.1869

20. alpha-D-Glucose 6-phosphate ketol-isomerase, EC 5.3.1.9
   D-Glucose 6-phosphate ⇌ beta-D-glucose 6-phosphate  (cytosol)
   Genes: g.29103.CDS.1216

21. Phosphoglucomutase, EC 5.4.2.2, 5.4.2.5, 5.4.2.8
   D-Glucose 1-phosphate ⇌ D-Glucose 6-phosphate  (cytosol)

22. ATPD-glucose 6-phosphotransferase, EC 2.7.1.1
   ATP + beta D-glucose → ADP + beta-D-glucose 6-phosphate + proton  (cytosol)
   Genes: g.29103.CDS.1843

23. Phosphoenolpyruvate Carboxykinase (GTP), EC 4.1.1.32
   GTP + Oxaloacetate → Carbon dioxide + GDP + Phosphoenolpyruvate  (cytosol)
   Genes: 1035191.3.1534_21.peg

24. Phosphoglycerate Mutase, EC 5.4.2.1, 5.4.2.11, 5.4.2.12
   D-Glycerate 2-phosphate ⇌ 3-Phospho-D-glycerate  (cytosol)
   Genes: 1035191.3.2542_33.peg

Genes: g.29103.CDS.1726, g.29103.CDS.726, g.29103.CDS.2939, g.29103.CDS.2046, 1035191.3.2986_3.peg, 1035191.3.2762_5.peg, 1035191.3.2689_8.peg, g.29103.CDS.1216, 1035191.3.2758_15_11.peg, 1035191.3.peg.1869, g.29103.CDS.1843, g.29103.CDS.2228, g.29103.CDS.2777, g.29103.CDS.1603, g.29103.CDS.2058, 1035191.3.1534_21.peg, 1035191.3.1970_27.peg, 1035191.3.2760_30.peg, 1035191.3.2542_33.peg, g.29103.CDS.1923, 1035191.3.3148_36.peg, 1035191.3.1137_45.peg

Subsystem: Glycolysis/gluconeogenesis